MapMan bin: RNA biosynthesis > RNA polymerase II-dependent transcription > transcription co-activation > MEDIATOR complex > middle module > component MED4
Species: Tripterygium wilfordii
Database: MapMan bin assignment (PLAZA 5.0)
Identifier: 15.3.4.4.2.1
Parent bin: RNA biosynthesis > RNA polymerase II-dependent transcription > transcription co-activation > MEDIATOR complex > middle module

Genes assigned to this bin (1):
- TWI53G0358
